S-adenosyl-L-methionine biosynthesis in Actinocrinis puniceicyclus

Class: Amino-acid biosynthesis. Proteins placed by automatic annotation (unreviewed entries).

Sub-pathway: S-adenosyl-L-methionine from L-methionine
Step 1 of 1: methionine adenosyltransferase (EC 2.5.1.6). Genes: metK (KGA66_20835, A0A8J7WQ83)
  L-methionine + ATP + H2O = S-adenosyl-L-methionine + phosphate + diphosphate [RHEA:21080]
